Organism: Paracoccus methylarcula. Proteins placed by automatic annotation (unreviewed entries).

Other members. Genes: A7A09_017270 (A0A422QTS3)

Pathway: nitrate reduction (assimilation) (nitrogen metabolism) in Paracoccus methylarcula.
